Pathway: Vitamin B6 metabolism - Dermacentor silvarum
KEGG pathway dsv00750
Organism: Dermacentor silvarum (Eukaryotes > Animals > other Arthropods > Chelicerates)
Genes are placed on KEGG's reference pathway by orthology. The organism may not use every step.
Class: Metabolism > Metabolism of cofactors and vitamins

[Reactions]
2-Oxo-3-hydroxy-4-phosphobutanoate <=> O-Phospho-4-hydroxy-L-threonine. O-Phospho-4-hydroxy-L-threonine + 2-Oxoglutarate <=> 2-Oxo-3-hydroxy-4-phosphobutanoate + L-Glutamate (R05085, EC 2.6.1.52). Catalysed by phosphoserine aminotransferase: 119455832.
Pyridoxine phosphate => Pyridoxal phosphate. Pyridoxine phosphate + Oxygen <=> Hydrogen peroxide + Pyridoxal phosphate (R00278, EC 1.4.3.5). Catalysed by pyridoxamine 5'-phosphate oxidase: 119442759.
Pyridoxal => Pyridoxal phosphate. ATP + Pyridoxal <=> ADP + Pyridoxal phosphate (R00174, EC 2.7.1.35). Catalysed by pyridoxine kinase: 119445104, 119460844.
Pyridoxal phosphate => Pyridoxal. Pyridoxal phosphate + H2O <=> Pyridoxal + Orthophosphate (R00173, EC 3.1.3.74). Catalysed by pyridoxal phosphate phosphatase PHOSPHO2: 119442323.
Pyridoxine <=> Pyridoxal. Pyridoxine + Oxygen <=> Pyridoxal + Hydrogen peroxide (R01711, EC 1.4.3.5). Catalysed by pyridoxamine 5'-phosphate oxidase: 119442759.
Pyridoxine => Pyridoxine phosphate. ATP + Pyridoxine <=> ADP + Pyridoxine phosphate (R01909, EC 2.7.1.35). Catalysed by pyridoxine kinase: 119445104, 119460844.
Pyridoxine phosphate => Pyridoxine. Pyridoxine + Orthophosphate <=> Pyridoxine phosphate + H2O (R01911, EC 3.1.3.74). Catalysed by pyridoxal phosphate phosphatase PHOSPHO2: 119442323.
Pyridoxamine phosphate => Pyridoxal phosphate. Pyridoxamine phosphate + H2O + Oxygen <=> Pyridoxal phosphate + Ammonia + Hydrogen peroxide (R00277, EC 1.4.3.5). Catalysed by pyridoxamine 5'-phosphate oxidase: 119442759.
Pyridoxamine <=> Pyridoxal. Pyridoxamine + H2O + Oxygen <=> Pyridoxal + Ammonia + Hydrogen peroxide (R01710, EC 1.4.3.5). Catalysed by pyridoxamine 5'-phosphate oxidase: 119442759.
Pyridoxamine => Pyridoxamine phosphate. ATP + Pyridoxamine <=> ADP + Pyridoxamine phosphate (R02493, EC 2.7.1.35). Catalysed by pyridoxine kinase: 119445104, 119460844.
Pyridoxamine phosphate => Pyridoxamine. Pyridoxamine + Orthophosphate <=> Pyridoxamine phosphate + H2O (R02494, EC 3.1.3.74). Catalysed by pyridoxal phosphate phosphatase PHOSPHO2: 119442323.
